# Exopolysaccharide biosynthesis - Alteromonas naphthalenivorans
KEGG pathway alt00543
Organism: Alteromonas naphthalenivorans (Prokaryotes > Bacteria > other Gammaproteobacteria > Alteromonas)
Projected from a reference pathway through KEGG orthologs, so not all of it need apply to this organism.
Class: Metabolism > Glycan biosynthesis and metabolism

Genes
- ambt_10675: lipopolysaccharide synthesis sugar transferase [K03606; EC 2.7.8.31]
- ambt_13845: undecaprenyl-phosphate alpha-N-acetylglucosaminyl 1-phosphate transferase [K02851; EC 2.7.8.33, 2.7.8.35]
- ambt_03665: acetyltransferase [K00640; EC 2.3.1.30]
- ambt_03855: serine O-acetyltransferase [K00640; EC 2.3.1.30]
- ambt_11250: transferase hexapeptide repeat containing protein [K00640; EC 2.3.1.30]
- ambt_10610: serine O-acetyltransferase [K00640; EC 2.3.1.30]
- ambt_17500: serine acetyltransferase [K00640; EC 2.3.1.30]
